Pathway: Porphyrin metabolism - Stenomitos frigidus
KEGG pathway sfri00860
Organism: Stenomitos frigidus (Prokaryotes > Bacteria > Cyanobacteriota > Stenomitos)
Projected from a reference pathway through KEGG orthologs, so not all of it need apply to this organism.
Only part of this genome's gene assignments is listed here.
Class: Metabolism > Metabolism of cofactors and vitamins

Heme biosynthesis, plants and bacteria, glutamate => heme (module M00121, complete in this genome):
(1) L-Glutamate => L-Glutamyl-tRNA(Glu). tRNA(Glu) + L-Glutamate + ATP <=> L-Glutamyl-tRNA(Glu) + Diphosphate + AMP (R05578, EC 6.1.1.17). Catalysed by glutamyl-tRNA synthetase: gltX (RBJ76_26725).
(2) L-Glutamyl-tRNA(Glu) => (S)-4-Amino-5-oxopentanoate. Reaction R04109.
(3) (S)-4-Amino-5-oxopentanoate => 5-Aminolevulinate. 5-Aminolevulinate <=> (S)-4-Amino-5-oxopentanoate (R02272, EC 5.4.3.8). Catalysed by glutamate-1-semialdehyde 2,1-aminomutase: hemL (RBJ76_26775).
(4) 5-Aminolevulinate => Porphobilinogen. 2 5-Aminolevulinate <=> Porphobilinogen + 2 H2O (R00036, EC 4.2.1.24). Catalysed by porphobilinogen synthase: hemB (RBJ76_14345).
(5) Porphobilinogen => Hydroxymethylbilane. 4 Porphobilinogen + H2O <=> Hydroxymethylbilane + 4 Ammonia (R00084, EC 2.5.1.61). Catalysed by hydroxymethylbilane synthase: hemC (RBJ76_20630).
(6) Hydroxymethylbilane => Uroporphyrinogen III. Hydroxymethylbilane <=> Uroporphyrinogen III + H2O (R03165, EC 4.2.1.75). Catalysed by uroporphyrinogen III methyltransferase / synthase: cobA (RBJ76_08885).
(7) Uroporphyrinogen III => Coproporphyrinogen III. Uroporphyrinogen III <=> Coproporphyrinogen III + 4 CO2 (R03197, EC 4.1.1.37). Catalysed by uroporphyrinogen decarboxylase: hemE (RBJ76_15055).
(8) Coproporphyrinogen III => Protoporphyrinogen IX. Coproporphyrinogen III + Oxygen <=> Protoporphyrinogen IX + 2 CO2 + 2 H2O (R03220, EC 1.3.3.3). Catalysed by coproporphyrinogen III oxidase: hemF (RBJ76_21880).
(9) Protoporphyrinogen IX => Protoporphyrin. Protoporphyrinogen IX + 3 Acceptor <=> Protoporphyrin + 3 Reduced acceptor (R12605, EC 1.3.99.-). Catalysed by protoporphyrinogen IX oxidase: hemJ (RBJ76_20495).
(10) Protoporphyrin => Heme. Reaction R00310.

Cobalamin biosynthesis, cobyrinate a,c-diamide => cobalamin (module M00122, partly present):
(1) Cob(II)yrinate a,c diamide => Adenosyl cobyrinate a,c diamide. Reaction R12184.
(2) Adenosyl cobyrinate a,c diamide => Adenosyl cobyrinate hexaamide. Adenosyl cobyrinate a,c diamide + 4 L-Glutamine + 4 ATP + 4 H2O <=> Adenosyl cobyrinate hexaamide + 4 L-Glutamate + 4 Orthophosphate + 4 ADP (R05225, EC 6.3.5.10). Catalysed by adenosylcobyric acid synthase: cobQ (RBJ76_20420).
(3) Adenosyl cobyrinate hexaamide => Adenosyl cobinamide. ATP + Adenosyl cobyrinate hexaamide + (R)-1-Aminopropan-2-ol <=> ADP + Orthophosphate + Adenosyl cobinamide (R07302, EC 6.3.1.10). Catalysed by adenosylcobinamide-phosphate synthase: cbiB (RBJ76_21505).
(4) Adenosyl cobinamide => Adenosyl cobinamide phosphate. Adenosyl cobinamide + ATP <=> Adenosyl cobinamide phosphate + ADP (R05221, EC 2.7.1.156). Catalysed by adenosylcobinamide kinase / adenosylcobinamide-phosphate guanylyltransferase: cobU (RBJ76_22780). Alternatively: Adenosyl cobinamide + GTP <=> Adenosyl cobinamide phosphate + GDP (R06558, EC 2.7.1.156). Catalysed by adenosylcobinamide kinase / adenosylcobinamide-phosphate guanylyltransferase: cobU.
Alternative to steps 3-4: Adenosyl cobyrinate hexaamide => Adenosyl cobinamide phosphate. Adenosyl cobyrinate hexaamide + D-1-Aminopropan-2-ol O-phosphate + ATP <=> Adenosyl cobinamide phosphate + ADP + Orthophosphate (R06529, EC 6.3.1.10). Catalysed by adenosylcobinamide-phosphate synthase: cbiB.
(5) Adenosyl cobinamide phosphate => Adenosine-GDP-cobinamide. Adenosyl cobinamide phosphate + GTP <=> Adenosine-GDP-cobinamide + Diphosphate (R05222, EC 2.7.7.62). Catalysed by adenosylcobinamide kinase / adenosylcobinamide-phosphate guanylyltransferase: cobU.
(6) New starting compound: Dimethylbenzimidazole => N1-(5-Phospho-alpha-D-ribosyl)-5,6-dimethylbenzimidazole. Reaction R04148.
(7) N1-(5-Phospho-alpha-D-ribosyl)-5,6-dimethylbenzimidazole => alpha-Ribazole. Reaction R04594.
(8) Adenosine-GDP-cobinamide + alpha-Ribazole => Cobamide coenzyme. Cobamide coenzyme + GMP <=> Adenosine-GDP-cobinamide + alpha-Ribazole (R05223, EC 2.7.8.26). Catalysed by adenosylcobinamide-GDP ribazoletransferase: cobS (RBJ76_27995).

Further reactions:
Uroporphyrinogen III => Precorrin 2. 2 S-Adenosyl-L-methionine + Uroporphyrinogen III <=> 2 S-Adenosyl-L-homocysteine + Precorrin 2 (R03194, EC 2.1.1.107). Catalysed by uroporphyrin-III C-methyltransferase: cobA (RBJ76_17045); uroporphyrinogen III methyltransferase / synthase: cobA.
Cobalt-factor III => Cobalt-precorrin 4. S-Adenosyl-L-methionine + Cobalt-factor III + Reduced acceptor <=> S-Adenosyl-L-homocysteine + Cobalt-precorrin 4 + Acceptor (R11580, EC 2.1.1.272). Catalysed by cobalt-precorrin 5A hydrolase / cobalt-factor III methyltransferase / precorrin-3B C17-methyltransferase: cobJ (RBJ76_23840).
Cobalt-precorrin 4 => Cobalt-precorrin 5A. Cobalt-precorrin 4 + S-Adenosyl-L-methionine <=> Cobalt-precorrin 5A + S-Adenosyl-L-homocysteine (R05810, EC 2.1.1.271). Catalysed by precorrin-4/cobalt-precorrin-4 C11-methyltransferase: cobM (RBJ76_11735).
Cobalt-precorrin 5A => Cobalt-precorrin 5B. Cobalt-precorrin 5A + H2O <=> Cobalt-precorrin 5B + Acetaldehyde (R07772, EC 3.7.1.12). Catalysed by cobalt-precorrin 5A hydrolase / cobalt-factor III methyltransferase / precorrin-3B C17-methyltransferase: cobJ.
Cobalt-precorrin 5B => Cobalt-precorrin 6. Cobalt-precorrin 5B + S-Adenosyl-L-methionine <=> Cobalt-precorrin 6 + S-Adenosyl-L-homocysteine (R07773, EC 2.1.1.195). Catalysed by cobalt-precorrin-5B (C1)-methyltransferase: cbiD (RBJ76_11600).
Cobalt-dihydro-precorrin 6 => Cobalt-precorrin 7. Cobalt-dihydro-precorrin 6 + S-Adenosyl-L-methionine <=> Cobalt-precorrin 7 + S-Adenosyl-L-homocysteine + CO2 (R07774, EC 2.1.1.196). Catalysed by precorrin-6B C5,15-methyltransferase / cobalt-precorrin-6B C5,C15-methyltransferase: cbiE (RBJ76_23865).
Cobalt-precorrin 7 => Cobalt-precorrin 8. Cobalt-precorrin 7 + S-Adenosyl-L-methionine <=> Cobalt-precorrin 8 + S-Adenosyl-L-homocysteine (R07775, EC 2.1.1.289). Catalysed by precorrin-6B C5,15-methyltransferase / cobalt-precorrin-6B C5,C15-methyltransferase: cbiE.
Cobalt-precorrin 8 <=> Cobyrinate (R05814, EC 5.4.99.60). Catalysed by precorrin-8X/cobalt-precorrin-8 methylmutase: RBJ76_28215.
Precorrin 3B => Precorrin 4. S-Adenosyl-L-methionine + Precorrin 3B <=> S-Adenosyl-L-homocysteine + Precorrin 4 (R05180, EC 2.1.1.131). Catalysed by cobalt-precorrin 5A hydrolase / cobalt-factor III methyltransferase / precorrin-3B C17-methyltransferase: cobJ.
Precorrin 4 => Precorrin 5. S-Adenosyl-L-methionine + Precorrin 4 <=> S-Adenosyl-L-homocysteine + Precorrin 5 (R05181, EC 2.1.1.133). Catalysed by precorrin-4/cobalt-precorrin-4 C11-methyltransferase: cobM.
Precorrin 6Y => Precorrin 8X. 2 S-Adenosyl-L-methionine + Precorrin 6Y <=> 2 S-Adenosyl-L-homocysteine + Precorrin 8X + CO2 (R05149, EC 2.1.1.132). Catalysed by precorrin-6B C5,15-methyltransferase / cobalt-precorrin-6B C5,C15-methyltransferase: cbiE.
Precorrin 8X <=> Hydrogenobyrinate (R05177, EC 5.4.99.61). Catalysed by precorrin-8X/cobalt-precorrin-8 methylmutase: RBJ76_28215.
Hydrogenobyrinate a,c diamide => Cob(II)yrinate a,c diamide. Hydrogenobyrinate a,c diamide + Cobalt ion + ATP + H2O <=> Cob(II)yrinate a,c diamide + Orthophosphate + ADP + H+ (R05227, EC 6.6.1.2). Catalysed by cobaltochelatase CobN: cobN (RBJ76_18985).
Uroporphyrinogen I => Coproporphyrinogen I. Uroporphyrinogen I <=> Coproporphyrinogen I + 4 CO2 (R04972, EC 4.1.1.37). Catalysed by uroporphyrinogen decarboxylase: hemE.
Protoporphyrin => Magnesium protoporphyrin. ATP + Protoporphyrin + Magnesium cation + H2O <=> ADP + Orthophosphate + Magnesium protoporphyrin + 2 H+ (R03877, EC 6.6.1.1). Catalysed by magnesium chelatase subunit D: bchD (RBJ76_28015); magnesium chelatase subunit I: bchI (RBJ76_22695).
Magnesium protoporphyrin => Magnesium protoporphyrin monomethyl ester. S-Adenosyl-L-methionine + Magnesium protoporphyrin <=> S-Adenosyl-L-homocysteine + Magnesium protoporphyrin monomethyl ester (R04237, EC 2.1.1.11). Catalysed by magnesium-protoporphyrin O-methyltransferase: bchM (RBJ76_28995).
Magnesium protoporphyrin monomethyl ester => 13(1)-Hydroxy-magnesium-protoporphyrin IX 13-monomethyl ester. Magnesium protoporphyrin monomethyl ester + NADPH + H+ + Oxygen <=> 13(1)-Hydroxy-magnesium-protoporphyrin IX 13-monomethyl ester + NADP+ + H2O (R06265, EC 1.14.13.81). Catalysed by magnesium-protoporphyrin IX monomethyl ester (oxidative) cyclase: acsF (RBJ76_19190).
13(1)-Hydroxy-magnesium-protoporphyrin IX 13-monomethyl ester => 13(1)-Oxo-magnesium-protoporphyrin IX 13-monomethyl ester. 13(1)-Hydroxy-magnesium-protoporphyrin IX 13-monomethyl ester + NADPH + H+ + Oxygen <=> 13(1)-Oxo-magnesium-protoporphyrin IX 13-monomethyl ester + NADP+ + 2 H2O (R06266, EC 1.14.13.81). Catalysed by magnesium-protoporphyrin IX monomethyl ester (oxidative) cyclase: acsF.
13(1)-Oxo-magnesium-protoporphyrin IX 13-monomethyl ester => Divinylprotochlorophyllide. 13(1)-Oxo-magnesium-protoporphyrin IX 13-monomethyl ester + NADPH + H+ + Oxygen <=> Divinylprotochlorophyllide + NADP+ + 2 H2O (R06267, EC 1.14.13.81). Catalysed by magnesium-protoporphyrin IX monomethyl ester (oxidative) cyclase: acsF.
Chlorophyllide => Chlorophyll a. Chlorophyllide + Phytyl diphosphate <=> Chlorophyll a + Diphosphate (R06284, EC 2.5.1.62). Catalysed by chlorophyll/bacteriochlorophyll a synthase: chlG (RBJ76_08850).
Bacteriochlorophyllide b => Geranylgeranyl bacteriochlorophyllide b. Bacteriochlorophyllide b + Geranylgeranyl diphosphate <=> Geranylgeranyl bacteriochlorophyllide b + Diphosphate (R11517, EC 2.5.1.133). Catalysed by chlorophyll/bacteriochlorophyll a synthase: chlG.
Geranylgeranyl bacteriochlorophyllide b => Bacteriochlorophyll b. Geranylgeranyl bacteriochlorophyllide b + 3 NADPH + 3 H+ <=> Bacteriochlorophyll b + 3 NADP+ (R11518, EC 1.3.1.111). Catalysed by geranylgeranyl diphosphate/geranylgeranyl-bacteriochlorophyllide a reductase: chlP (RBJ76_27145).
Bacteriochlorophyllide a => Geranylgeranyl bacteriochlorophyllide a. Geranylgeranyl diphosphate + Bacteriochlorophyllide a <=> Geranylgeranyl bacteriochlorophyllide a + Diphosphate (R11514, EC 2.5.1.133). Catalysed by chlorophyll/bacteriochlorophyll a synthase: chlG.
Geranylgeranyl bacteriochlorophyllide a => Bacteriochlorophyll a. Bacteriochlorophyll a + 3 NADP+ <=> Geranylgeranyl bacteriochlorophyllide a + 3 NADPH + 3 H+ (R11226, EC 1.3.1.111). Catalysed by geranylgeranyl diphosphate/geranylgeranyl-bacteriochlorophyllide a reductase: chlP.
Chlorophyllide b => Chlorophyll b. Chlorophyllide b + Phytyl diphosphate <=> Chlorophyll b + Diphosphate (R09067, EC 2.5.1.62). Catalysed by chlorophyll/bacteriochlorophyll a synthase: chlG.
Protochlorophyllide => Chlorophyllide. Chlorophyllide + Oxidized ferredoxin + 2 ADP + 2 Orthophosphate <=> Protochlorophyllide + Reduced ferredoxin + 2 ATP + 2 H2O (R06282, EC 1.3.7.7). Catalysed by light-independent protochlorophyllide reductase subunit L: bchL (RBJ76_17400); light-independent protochlorophyllide reductase subunit B: bchB (RBJ76_12280).
Heme => Heme O. Heme + H2O + trans,trans-Farnesyl diphosphate <=> Heme O + Diphosphate (R07411, EC 2.5.1.141). Catalysed by heme o synthase: RBJ76_17235.

Modules complete in this genome:
Heme biosynthesis, plants and bacteria, glutamate => heme (M00121)
